# Mismatch repair - Candidatus Nitronauta litoralis
KEGG pathway nli03430
Organism: Candidatus Nitronauta litoralis (Prokaryotes > Bacteria > Nitrospinota > Nitronauta)
Genes are placed on KEGG's reference pathway by orthology. The organism may not use every step.
Only part of this genome's gene assignments is listed here.
Class: Genetic Information Processing > Replication and repair

Genes:
ligA (G3M70_12775): NAD-dependent DNA ligase LigA [K01972; EC 6.5.1.2]
dnaE (G3M70_13725): DNA polymerase III subunit alpha [K02337; EC 2.7.7.7]
dnaN (G3M70_07865): DNA polymerase III subunit beta [K02338; EC 2.7.7.7]
holA (G3M70_03040): DNA polymerase III subunit delta [K02340; EC 2.7.7.7]
holB (G3M70_14785): DNA polymerase III subunit delta' [K02341; EC 2.7.7.7]
G3M70_06270: hypothetical protein [K02342; EC 2.7.7.7]
dnaX (G3M70_05930): DNA polymerase III subunit gamma/tau [K02343; EC 2.7.7.7]
ssb (G3M70_17200): single-stranded DNA-binding protein [K03111]
mutS (G3M70_13110): DNA mismatch repair protein MutS [K03555]
mutL (G3M70_13310): DNA mismatch repair protein MutL [K03572]
xseA (G3M70_03005): exodeoxyribonuclease VII large subunit [K03601; EC 3.1.11.6]
G3M70_03000: exodeoxyribonuclease VII small subunit [K03602; EC 3.1.11.6]
G3M70_04155: UvrD-helicase domain-containing protein [K03657; EC 5.6.2.4]
G3M70_07355: DNA adenine methylase [K06223; EC 2.1.1.72]
recJ (G3M70_08640): single-stranded-DNA-specific exonuclease RecJ [K07462; EC 3.1.-.-]
